A KEGG organism pathway
Organism: Brochothrix thermosphacta (Prokaryotes > Bacteria > Bacilli > Brochothrix)
The steps and any description are KEGG's general ones. This genome's genes are matched to them by orthology.

Reaction sequence 1:
1. Pyruvate + Thiamin diphosphate => 2-(alpha-Hydroxyethyl)thiamine diphosphate. Pyruvate + Thiamin diphosphate <=> 2-(alpha-Hydroxyethyl)thiamine diphosphate + CO2 (R00014, EC 1.2.4.1). Catalysed by pyruvate dehydrogenase E1 component subunit alpha: pdhA (CNY62_02665); pyruvate dehydrogenase E1 component subunit beta: CNY62_02660.
2. 2-(alpha-Hydroxyethyl)thiamine diphosphate + Enzyme N6-(lipoyl)lysine <=> [Dihydrolipoyllysine-residue acetyltransferase] S-acetyldihydrolipoyllysine + Thiamin diphosphate (R03270, EC 1.2.4.1). Catalysed by pyruvate dehydrogenase E1 component subunit alpha: pdhA; pyruvate dehydrogenase E1 component subunit beta: CNY62_02660.
3. [Dihydrolipoyllysine-residue acetyltransferase] S-acetyldihydrolipoyllysine <=> Acetyl-CoA + Enzyme N6-(dihydrolipoyl)lysine. Acetyl-CoA + Enzyme N6-(dihydrolipoyl)lysine <=> CoA + [Dihydrolipoyllysine-residue acetyltransferase] S-acetyldihydrolipoyllysine (R02569, EC 2.3.1.12). Catalysed by pyruvate dehydrogenase E2 component (dihydrolipoyllysine-residue acetyltransferase): CNY62_02655.
* Alternative to steps 1-3: Pyruvate => Acetyl-CoA. Pyruvate + CoA + NAD+ <=> Acetyl-CoA + CO2 + NADH + H+ (R00209, EC 1.2.1.104). Catalysed by pyruvate dehydrogenase E1 component subunit alpha: pdhA; pyruvate dehydrogenase E1 component subunit beta: CNY62_02660; dihydrolipoyl dehydrogenase: lpdA (CNY62_01975), lpdA (CNY62_02650); pyruvate dehydrogenase E2 component (dihydrolipoyllysine-residue acetyltransferase): CNY62_02655.
4. Enzyme N6-(dihydrolipoyl)lysine <=> Enzyme N6-(lipoyl)lysine. Enzyme N6-(dihydrolipoyl)lysine + NAD+ <=> Enzyme N6-(lipoyl)lysine + NADH + H+ (R07618, EC 1.8.1.4). Catalysed by dihydrolipoyl dehydrogenase: lpdA.

Reaction sequence 2:
1. Acetyl-CoA <=> Acetyl phosphate. Acetyl-CoA + Orthophosphate <=> CoA + Acetyl phosphate (R00230, EC 2.3.1.8). Catalysed by phosphate acetyltransferase: pta (CNY62_03850); putative phosphotransacetylase: CNY62_00175.
2. Acetyl phosphate <=> Acetate. ATP + Acetate <=> ADP + Acetyl phosphate (R00315, EC 2.7.2.1). Catalysed by acetate kinase: CNY62_09280.

Further reactions:
* Pyruvate <=> Phosphoenolpyruvate. ATP + Pyruvate + Orthophosphate <=> AMP + Phosphoenolpyruvate + Diphosphate (R00206, EC 2.7.9.1). Catalysed by pyruvate, orthophosphate dikinase: ppdK (CNY62_08065).
* Phosphoenolpyruvate => Pyruvate. ATP + Pyruvate <=> ADP + Phosphoenolpyruvate (R00200, EC 2.7.1.40). Catalysed by pyruvate kinase: pyk (CNY62_08790).
* Pyruvate => Acetyl phosphate. Pyruvate + Orthophosphate + Oxygen <=> Acetyl phosphate + Hydrogen peroxide + CO2 (R00207, EC 1.2.3.3). Catalysed by pyruvate oxidase: CNY62_03695.
* Acetyl phosphate => Acetate. Acetyl phosphate + H2O <=> Acetate + Orthophosphate (R00317, EC 3.6.1.7). Catalysed by acylphosphatase: CNY62_01145.
* Acetyl-CoA + Formate <=> Pyruvate. Acetyl-CoA + Formate <=> CoA + Pyruvate (R00212, EC 2.3.1.54). Catalysed by formate C-acetyltransferase: CNY62_04630.
* Acetate <=> Acetyl adenylate. ATP + Acetate <=> Diphosphate + Acetyl adenylate (R00316, EC 6.2.1.1). Catalysed by acetyl-CoA synthetase: CNY62_06000.
* Acetyl adenylate <=> Acetyl-CoA. Acetyl adenylate + CoA <=> AMP + Acetyl-CoA (R00236, EC 6.2.1.1). Catalysed by acetyl-CoA synthetase: CNY62_06000.
* Acetyl-CoA => Acetoacetyl-CoA. 2 Acetyl-CoA <=> CoA + Acetoacetyl-CoA (R00238, EC 2.3.1.9). Catalysed by acetyl-CoA C-acetyltransferase: CNY62_01720, CNY62_09120.
* (S)-Malate <=> Pyruvate. (S)-Malate + NAD+ <=> Pyruvate + CO2 + NADH + H+ (R00214, EC 1.1.1.38). Catalysed by malate dehydrogenase (oxaloacetate-decarboxylating): CNY62_01695.
* Pyruvate => Oxaloacetate. ATP + Pyruvate + HCO3- <=> ADP + Orthophosphate + Oxaloacetate (R00344, EC 6.4.1.1). Catalysed by pyruvate carboxylase: CNY62_02285.
* Acetyl-CoA => Malonyl-CoA. ATP + Acetyl-CoA + HCO3- <=> ADP + Orthophosphate + Malonyl-CoA (R00742, EC 6.4.1.2). Catalysed by acetyl-CoA carboxylase, biotin carboxylase subunit: accC (CNY62_01670); acetyl-CoA carboxylase carboxyl transferase subunit alpha: CNY62_08780; acetyl-CoA carboxylase carboxyl transferase subunit beta: CNY62_08775; acetyl-CoA carboxylase biotin carboxyl carrier protein: accB (CNY62_01675).
* Acetyl-CoA => alpha-Isopropylmalate. alpha-Isopropylmalate + CoA <=> Acetyl-CoA + 3-Methyl-2-oxobutanoic acid + H2O (R01213, EC 2.3.3.13). Catalysed by 2-isopropylmalate synthase: CNY62_02100.
* Phosphoenolpyruvate => Pyruvate. Nucleoside triphosphate + Pyruvate <=> NDP + Phosphoenolpyruvate (R02320, EC 2.7.1.40). Catalysed by pyruvate kinase: pyk.
* (S)-Malate <=> Fumarate. (S)-Malate <=> Fumarate + H2O (R01082, EC 4.2.1.2). Catalysed by fumarate hydratase, class II: fumC (CNY62_02735).
* (S)-Lactate <=> Pyruvate. (S)-Lactate + NAD+ <=> Pyruvate + NADH + H+ (R00703, EC 1.1.1.27). Catalysed by L-lactate dehydrogenase: CNY62_00135, CNY62_05630, CNY62_06170.
* Acetaldehyde <=> Acetyl-CoA. Acetaldehyde + CoA + NAD+ <=> Acetyl-CoA + NADH + H+ (R00228, EC 1.2.1.10). Catalysed by acetaldehyde dehydrogenase (acetylating): CNY62_00185, CNY62_11195.
* Acetaldehyde <=> Acetate. Acetaldehyde + NAD+ + H2O <=> Acetate + NADH + H+ (R00710, EC 1.2.1.3). Catalysed by aldehyde dehydrogenase (NAD+): CNY62_03440, CNY62_05805.
* Ethanol <=> Acetaldehyde. Ethanol + NAD+ <=> Acetaldehyde + NADH + H+ (R00754, EC 1.1.1.1). Catalysed by alcohol dehydrogenase, propanol-preferring: CNY62_11480.
* (R)-S-Lactoylglutathione => (R)-Lactate. (R)-S-Lactoylglutathione + H2O <=> Glutathione + (R)-Lactate (R01736, EC 3.1.2.6). Catalysed by hydroxyacylglutathione hydrolase: CNY62_06650.
* Methylglyoxal <=> (S)-Lactaldehyde. (S)-Lactaldehyde + NADP+ <=> Methylglyoxal + NADPH + H+ (R02260, EC 1.1.1.283). Catalysed by methylglyoxal/glyoxal reductase: CNY62_03035, CNY62_03450.
* (R)-S-Lactoylglutathione <=> Methylglyoxal. (R)-S-Lactoylglutathione <=> Glutathione + Methylglyoxal (R02530, EC 4.4.1.5). Catalysed by lactoylglutathione lyase: CNY62_04295, CNY62_04665, CNY62_05100.

Other genes on the map:
* CNY62_03675: bifunctional glyoxylate/hydroxypyruvate reductase B [K00090; EC 1.1.1.79, 1.1.1.81, 1.1.1.215]

The pathway described above: Pyruvate metabolism - Brochothrix thermosphacta
KEGG pathway bths00620
Class: Metabolism > Carbohydrate metabolism

Modules complete in this genome:
* Phosphate acetyltransferase-acetate kinase pathway, acetyl-CoA => acetate (M00579)
* Pyruvate oxidation, pyruvate => acetyl-CoA (M00307)
